Type VII secretion system in Gephyromycinifex aptenodytis NJES-13

Genome GCF_012277275.1 (Actinomycetota); 1 of 11 orthologous groups present.

- EccC, Type VII secretion system protein EccC (COG6062): G9V96_RS02760 (WP_168581671.1, 1243 aa)
Not found in this genome: EccA (COG1223), EccB (COG6049), EccE (COG6050), EspE (COG6052), EspF (COG6053), EspG (COG6054), EspH (COG6055), EspJ (COG6056), EspK (COG6057), EssA (COG6051)
